One subsystem of Aliivibrio_finisterrensis_MAG_01_testmultiplegenomes (TheMEMOLab/SalmonMicrobialGenomeAtlas_SMGA), a genome-scale metabolic model of Aliivibrio finisterrensis: 15 reactions and 19 genes.

1. aconitase (half-reaction A, Citrate hydro-lyase), EC 4.2.1.3
   Citrate <-> cis-Aconitate + H2O  (cytosol)
   Genes: Aliivibrio_finisterrensis_MAG_01__testmultiplegenomes.RAST.CDS.1022 or Aliivibrio_finisterrensis_MAG_01__testmultiplegenomes.RAST.CDS.1086

2. aconitase (half-reaction B, Isocitrate hydro-lyase), EC 4.2.1.3
   cis-Aconitate + H2O <-> Isocitrate  (cytosol)
   Genes: Aliivibrio_finisterrensis_MAG_01__testmultiplegenomes.RAST.CDS.1086 or Aliivibrio_finisterrensis_MAG_01__testmultiplegenomes.RAST.CDS.1022

3. Isocitrate lyase, EC 4.1.3.1
   Isocitrate -> glyoxylate + Succinate  (cytosol)
   Genes: Aliivibrio_finisterrensis_MAG_01__testmultiplegenomes.RAST.CDS.1104 or Aliivibrio_finisterrensis_MAG_01__testmultiplegenomes.RAST.CDS.800

4. succinate dehydrogenase, EC 1.3.5.1
   FAD + Succinate <-> FADH2 + Fumarate  (cytosol)
   Genes: Aliivibrio_finisterrensis_MAG_01__testmultiplegenomes.RAST.CDS.133 or Aliivibrio_finisterrensis_MAG_01__testmultiplegenomes.RAST.CDS.132 or Aliivibrio_finisterrensis_MAG_01__testmultiplegenomes.RAST.CDS.94 or Aliivibrio_finisterrensis_MAG_01__testmultiplegenomes.RAST.CDS.93

5. fumarate reductase
   Fumarate + Menaquinol 8 -> Menaquinone 8 + Succinate  (cytosol)
   Genes: Aliivibrio_finisterrensis_MAG_01__testmultiplegenomes.RAST.CDS.132 and Aliivibrio_finisterrensis_MAG_01__testmultiplegenomes.RAST.CDS.133 and Aliivibrio_finisterrensis_MAG_01__testmultiplegenomes.RAST.CDS.93 and Aliivibrio_finisterrensis_MAG_01__testmultiplegenomes.RAST.CDS.94

6. succinate dehydrogenase (irreversible)
   Ubiquinone-8 + Succinate -> Fumarate + Ubiquinol-8  (cytosol)
   Genes: Aliivibrio_finisterrensis_MAG_01__testmultiplegenomes.RAST.CDS.96 or (Aliivibrio_finisterrensis_MAG_01__testmultiplegenomes.RAST.CDS.94 and Aliivibrio_finisterrensis_MAG_01__testmultiplegenomes.RAST.CDS.133 and Aliivibrio_finisterrensis_MAG_01__testmultiplegenomes.RAST.CDS.132 and Aliivibrio_finisterrensis_MAG_01__testmultiplegenomes.RAST.CDS.93) or Aliivibrio_finisterrensis_MAG_01__testmultiplegenomes.RAST.CDS.135 or Aliivibrio_finisterrensis_MAG_01__testmultiplegenomes.RAST.CDS.134 or Aliivibrio_finisterrensis_MAG_01__testmultiplegenomes.RAST.CDS.95

7. fumarate reductase, EC 1.3.99.1
   2-Demethylmenaquinol 8 + Fumarate -> 2-Demethylmenaquinone 8 + Succinate  (cytosol)
   Genes: Aliivibrio_finisterrensis_MAG_01__testmultiplegenomes.RAST.CDS.94 and Aliivibrio_finisterrensis_MAG_01__testmultiplegenomes.RAST.CDS.93 and Aliivibrio_finisterrensis_MAG_01__testmultiplegenomes.RAST.CDS.133 and Aliivibrio_finisterrensis_MAG_01__testmultiplegenomes.RAST.CDS.132

8. succinyl-CoA synthetase (ADP-forming), EC 6.2.1.5
   ATP + CoA + Succinate <-> ADP + phosphate + Succinyl-CoA  (cytosol)
   Genes: Aliivibrio_finisterrensis_MAG_01__testmultiplegenomes.RAST.CDS.138 and Aliivibrio_finisterrensis_MAG_01__testmultiplegenomes.RAST.CDS.139

9. succinyl-CoA:enzyme N6-(dihydrolipoyl)lysine S-succinyltransferase
   dihydrolipoamide + Succinyl-CoA <-> S-Succinyldihydrolipoamide + CoA  (cytosol)
   Genes: Aliivibrio_finisterrensis_MAG_01__testmultiplegenomes.RAST.CDS.137

10. 3-Carboxy-1-hydroxypropyl-ThPP:lipoamide
   3-Carboxy-1-hydroxypropyl-ThPP + lipoamide <-> S-Succinyldihydrolipoamide + Thiamine diphosphate  (cytosol)
   Genes: Aliivibrio_finisterrensis_MAG_01__testmultiplegenomes.RAST.CDS.136

11. 2-oxoglutarate dehydrogenase
   2-Oxoglutarate + H+ + Thiamine diphosphate -> 3-Carboxy-1-hydroxypropyl-ThPP + CO2  (cytosol)
   Genes: Aliivibrio_finisterrensis_MAG_01__testmultiplegenomes.RAST.CDS.136

12. Malate Dehydrogenase, EC 1.1.1.299, 1.1.1.37
   L-malate + NAD+ <-> H+ + NADH + Oxaloacetate  (cytosol)
   Genes: Aliivibrio_finisterrensis_MAG_01__testmultiplegenomes.RAST.CDS.609

13. Oxaloacetate synthase, reversible
   Citrate + CoA + H+ <-> Acetyl-CoA + H2O + Oxaloacetate  (cytosol)
   Genes: Aliivibrio_finisterrensis_MAG_01__testmultiplegenomes.RAST.CDS.131

14. phosphoenolpyruvate carboxykinase
   ATP + Oxaloacetate <-> ADP + CO2 + Phosphoenolpyruvate  (cytosol)
   Genes: Aliivibrio_finisterrensis_MAG_01__testmultiplegenomes.RAST.CDS.686

15. succinate dehyrdogenase
   FADH2 + Ubiquinone-8 <-> FAD + Ubiquinol-8  (cytosol)
   Genes: Aliivibrio_finisterrensis_MAG_01__testmultiplegenomes.RAST.CDS.132 or Aliivibrio_finisterrensis_MAG_01__testmultiplegenomes.RAST.CDS.133

Genes: Aliivibrio_finisterrensis_MAG_01__testmultiplegenomes.RAST.CDS.136, Aliivibrio_finisterrensis_MAG_01__testmultiplegenomes.RAST.CDS.1022, Aliivibrio_finisterrensis_MAG_01__testmultiplegenomes.RAST.CDS.1086, Aliivibrio_finisterrensis_MAG_01__testmultiplegenomes.RAST.CDS.132, Aliivibrio_finisterrensis_MAG_01__testmultiplegenomes.RAST.CDS.133, Aliivibrio_finisterrensis_MAG_01__testmultiplegenomes.RAST.CDS.93, Aliivibrio_finisterrensis_MAG_01__testmultiplegenomes.RAST.CDS.94, Aliivibrio_finisterrensis_MAG_01__testmultiplegenomes.RAST.CDS.1104, Aliivibrio_finisterrensis_MAG_01__testmultiplegenomes.RAST.CDS.800, Aliivibrio_finisterrensis_MAG_01__testmultiplegenomes.RAST.CDS.609, Aliivibrio_finisterrensis_MAG_01__testmultiplegenomes.RAST.CDS.131, Aliivibrio_finisterrensis_MAG_01__testmultiplegenomes.RAST.CDS.686, Aliivibrio_finisterrensis_MAG_01__testmultiplegenomes.RAST.CDS.96, Aliivibrio_finisterrensis_MAG_01__testmultiplegenomes.RAST.CDS.135, Aliivibrio_finisterrensis_MAG_01__testmultiplegenomes.RAST.CDS.134, Aliivibrio_finisterrensis_MAG_01__testmultiplegenomes.RAST.CDS.95, Aliivibrio_finisterrensis_MAG_01__testmultiplegenomes.RAST.CDS.138, Aliivibrio_finisterrensis_MAG_01__testmultiplegenomes.RAST.CDS.139, Aliivibrio_finisterrensis_MAG_01__testmultiplegenomes.RAST.CDS.137

Subsystem: Citric acid cycle